Organism: Roseospira marina. Proteins placed by automatic annotation (unreviewed entries).

Member: alpha,alpha-trehalose-phosphate synthase (UDP-forming) (EC 2.4.1.15). Genes: otsA (F1188_10260, A0A5M6IBD3)
  D-glucose 6-phosphate + UDP-alpha-D-glucose = alpha,alpha-trehalose 6-phosphate + UDP + H(+) [RHEA:18889]
Member: trehalose-phosphatase (EC 3.1.3.12). Genes: otsB (F1188_10270, A0A5M6ICJ4)
  alpha,alpha-trehalose 6-phosphate + H2O = alpha,alpha-trehalose + phosphate [RHEA:23420]
Other members. Genes: treZ (F1188_06995, A0A5M6IEC2)

Pathway: trehalose biosynthesis (glycan biosynthesis) in Roseospira marina.
